# miR-212-5p (seed CCUUGGC)

Organism: Rattus norvegicus
Source: TargetScanHuman 8.0
Method: default predictions from seed matches in 3' UTRs; a lower score predicts stronger repression; sites lie in this species' sequence aligned to the human 3' UTR, and genes are matched by the human symbol

Members: rno-miR-212-5p ACCUUGGCUCUAGACUGCUUACUG

Cumulative weighted context++ score -0.4 or lower (36):
Aire, Basp1, Btk, C1orf64, Cav2, Cbln2, Ccdc117, Cobl, Cyb561d1, Dnajb12, Epdr1, Fpgs, Hscb, Hsf1, Kdm2b, Lypla2, Mpped2, Naa11, Ndufb10, Nfyc, Nr2f2, Pafah1b2, Pdlim4, Pigu, Plxna2,
POU5F1B, Prrx2, Rab43, Rapgef3, Rhoq, Rufy2, Slc16a3, Srp9, Srrm4, Sypl1, Syt9

Score from -0.4 to -0.2 (79):
Ppm1f Mettl17 Eif4a1 Igsf11 Tpm2 Cib1 Pdp2 Faf2 Ttll3 Ldlrad4 Vwc2l Cdc27 Ube2r2 Bahd1 Fbn2 Sh3bp5l Sirt2 C16orf87 Ift56 Ebf3 Shf Irf2bpl Msl1 Ctdsp2 Id3
Ovol1 Akt3 Nfia Elf3 Ssr3 Gabbr1 Sptbn2 Nnat Rab30 Vcf1 Ptpn14 Klf4 Ctns Ddx3y Eif3j Mocs2 Cnpy3 Hrk Senp2 Cyth1 Cygb Stard7 Isy1 CTC-432M15.3 Slc12a6
Tmem115 Slc6a8 Prr11 Prrx1 Dab2ip Ctdsp1 Efna5 Tbkbp1 Zc2hc1c Fads3 Iars1 S1pr2 Xpo6 Asap3 Osbp2 Maml1 Mxi1 Lef1 Nrp1 Mfhas1 TRIM73 Nup98 Sorcs1 Stk38 Bhlhe41
Slc37a2 Myd88 ARHGAP19-SLIT1 Cdc20b

Score weaker than -0.2, or not scored (173):
Aak1, Abca9, ABHD14A-ACY1, Abtb3, Acy1, Adarb2, Add2, Agpat4, Arhgef12, Arhgef39, ARPC4-TTLL3, Atg9a, Atoh8, Atxn7, B3galt1, Bach2, Bckdhb, Bcl2l2, Bend4, C14orf28, C4orf36, Calcoco1, Cbfa2t3, Ccnt2, Cdip1,
Cdk6, Cdyl2, Cfl2, Chd2, Clmn, Cnksr3, Cnot2, Cplx2, Crb3, Ctc1, CTD-3214H19.16, Cyld, Ddr1, Ddx3x, Diaph1, Dlg3, Dmwd, Dnajc11, Dvl3, Egr3, Ei24, Elmod3, Etf1, Fanci, Fbln7,
Fbxo28, Fbxw11, Flnb, Gabpb2, Galntl6, Gdf11, Git1, Gnaz, Gpm6b, Gpr180, Grin1, Grin2a, Hemk1, Heyl, Hoxd9, Hsph1, Hycc1, Hycc2, Igf2bp1, Igfbp5, Irag1, Kat7, Kcnc2, Kctd16, Kiaa0232,
KIAA0430, KIAA1522, Kiaa1614, Kpna3, Larp4, Ldb1, Lhfpl4, Lrrtm3, Maco1, Man2a1, Mapk3, Mat2a, Med13, Meis1, Met, Metap2, Mfsd2a, Mga, Mmp15, Mmp24, Myo1e, Nabp1, Nacc2, Nat10, Nipbl,
Npepps, Nr2c1, Nr6a1, Nrg2, Nsd1, Nup43, Olfml2a, Otud7a, Pck2, Pdgfa, Per2, Pik3c2b, Pitpnm2, Pogz, Pou4f1, Prcd, Prdm16, Prox1, Prr14l, Ptpn22, Ralgds, Rap1gap2, Rassf3, Rimkla, Robo1,
Robo2, RP11-366L20.2, Rprd2, Rtf2, Rybp, Sdc1, Setbp1, Sf1, Sf3b2, Sh3bp5, Shank3, Siral1, Slc66a2, Smtnl2, Snd1, Srpk1, St3gal3, Sumo2, Tada2b, Tanc2, Tbx15, Tcea2, Tceanc2, Tcf23, Tert,
Tgfbr2, Tmem164, Tmem178b, Tmem91, Tprg1, Traf3, Tram2, Trim45, Trim71, Ttf2, Vamp4, Vat1, Vgll4, Wasf2, Wnk2, Xiap, Xkr4, Zfp618, Zfp710, ZNF189, ZNF280C, ZNF526, ZNF827
